Organism: Paracoccus alkenifer. Proteins placed by automatic annotation (unreviewed entries).

Sub-pathway: dinitrogen from nitrate
Step 4 of 4: nitrous-oxide reductase (EC 1.7.2.4). Genes: nosZ (SAMN04488075_1937, A0A1H6MDZ9)
  N2 + 2 Fe(III)-[cytochrome c] + H2O = nitrous oxide + 2 Fe(II)-[cytochrome c] + 2 H(+) [RHEA:43108]

Pathway: nitrate reduction (denitrification) (nitrogen metabolism) in Paracoccus alkenifer.
